L-threonine degradation via oxydo-reductase pathway in Geomonas silvestris

Class: Amino-acid degradation. Proteins placed by automatic annotation (unreviewed entries).

Sub-pathway: glycine from L-threonine
Step 1 of 2: L-threonine 3-dehydrogenase (EC 1.1.1.103). Genes: tdh (GMST_11660, A0A6V8MFQ8)
  L-threonine + NAD(+) = (2S)-2-amino-3-oxobutanoate + NADH + H(+) [RHEA:13161]
